Methanothermobacter sp. THM-2
=============================

Carbohydrate-active enzymes of this genome, by CAZy family (locus or protein name [GenBank protein]).
Taxonomy ID: 2606912
Lineage: cellular organisms; Archaea; Methanobacteriati; Methanobacteriota; Methanomada group; Methanobacteria; Methanobacteriales; Methanobacteriaceae; Methanothermobacter; unclassified Methanothermobacter
GlycosylTransferases (GT) in 25 proteins

GT2 (7): FZP68_08700 [QHN08782.1]; FZP68_08625 [QHN08768.1]; FZP68_08490 [QHN08742.1]; FZP68_07635 [QHN08601.1]; FZP68_08495 (fragment) [QHN08743.1]; FZP68_07825 [QHN08635.1]; FZP68_08685 [QHN08779.1]
GT2+GT1 (1): FZP68_00220 [QHN07341.1]
GT4 (8): FZP68_00040 [QHN07313.1]; FZP68_07645 [QHN08603.1]; FZP68_08620 [QHN08767.1]; FZP68_08510 [QHN08745.1]; FZP68_08520 [QHN08747.1]; FZP68_07830 [QHN08636.1]; FZP68_08695 [QHN08781.1]; FZP68_08500 [QHN08744.1]
GT20 (1): FZP68_06385 [QHN08915.1]
GT28 (1): FZP68_05850 [QHN08297.1]
GT66 (5): FZP68_05750 [QHN08281.1]; FZP68_07050 [QHN08496.1]; FZP68_07045 [QHN08495.1]; FZP68_08895 (fragment) [QHN08819.1]; FZP68_08890 (fragment) [QHN08818.1]
GT81 (1): FZP68_02050 [QHN07648.1]